Nucleotide Salvage Pathway in Gracilibacillus lacisalsi DSM 19029
Subsystem of EMBL GEMs Gracilibacillus lacisalsi DSM 19029, a genome-scale metabolic model of Gracilibacillus lacisalsi DSM 19029. It holds 91 reactions and 61 genes.
The model file names no subsystems; reactions are grouped by the subsystem or pathway that their identifiers have in BiGG, VMH, KEGG or MetaCyc, so a group may be only a fragment of its pathway.

- AMP + ATP <=> 2 ADP in the cytosol. Adenylate kinase (EC 2.7.4.3), encoded by WP_018934232.1.
- ATP + H+ + H2O => ITP + Ammonium in the cytosol. ATP amine hydrolysis (spontaneous) (EC 3.5.4.18), spontaneous (no gene).
- H2O + ITP => H+ + IDP + Phosphate in the cytosol. Nucleoside-triphosphatase (ITP) (EC 3.6.1.5), encoded by WP_018932717.1.
- H2O + ITP => H+ + IMP + Diphosphate in the cytosol. Nucleoside triphosphate pyrophosphorylase (itp) (EC 3.6.1.8), encoded by WP_018931393.1 or WP_018934278.1.
- H2O + IMP => Inosine + Phosphate in the cytosol. 5'-nucleotidase (IMP) (EC 3.1.3.5), no gene assigned.
- H2O + Inosine => Hypoxanthine + D-Ribose in the cytosol. Inosine hydrolase (EC 3.2.2.8), encoded by WP_018932980.1.
- H2O + Hypoxanthine + NAD+ => H+ + NADH + Xanthine in the cytosol. Hypoxanthine dehydrogenase (EC 1.17.1.4), encoded by WP_018931879.1 or WP_018931880.1 or WP_018931881.1 or WP_018931882.1 or WP_018931883.1.
- Phosphate + Xanthosine <=> Alpha-D-Ribose 1-phosphate + Xanthine in the cytosol. Purine-nucleoside phosphorylase (Xanthosine) (EC 2.4.2.1), encoded by WP_018930811.1 or WP_018932860.1.
- Adenosine + Phosphate <=> Adenine + Alpha-D-Ribose 1-phosphate in the cytosol. Purine-nucleoside phosphorylase (Adenosine) (EC 2.4.2.1), encoded by WP_018930811.1 or WP_018932860.1.
- Adenine + H+ + H2O => Hypoxanthine + Ammonium in the cytosol. Adenine deaminase (EC 3.5.4.2), encoded by WP_018931708.1 or WP_018932366.1.
- Hypoxanthine + 5-Phospho-alpha-D-ribose 1-diphosphate => IMP + Diphosphate in the cytosol. Hypoxanthine phosphoribosyltransferase (Hypoxanthine) (EC 2.4.2.8), encoded by WP_018934268.1.
- Inosine + Phosphate <=> Hypoxanthine + Alpha-D-Ribose 1-phosphate in the cytosol. Purine-nucleoside phosphorylase (Inosine) (EC 2.4.2.15), encoded by WP_018930811.1 or WP_018932860.1.
- Deoxyinosine + Phosphate <=> 2-Deoxy-D-ribose 1-phosphate + Hypoxanthine in the cytosol. Purine-nucleoside phosphorylase (Deoxyinosine) (EC 2.4.2.4), encoded by WP_018930811.1 or WP_018932860.1.
- Deoxyuridine + Phosphate <=> 2-Deoxy-D-ribose 1-phosphate + Uracil in the cytosol. Deoxyuridine phosphorylase (EC 2.4.2.4), encoded by WP_018932860.1 or WP_018932863.1.
- Deoxyadenosine + Phosphate <=> 2-Deoxy-D-ribose 1-phosphate + Adenine in the cytosol. Purine-nucleoside phosphorylase (Deoxyadenosine) (EC 2.4.2.1), encoded by WP_018930811.1 or WP_018932860.1.
- Deoxyguanosine + Phosphate <=> 2-Deoxy-D-ribose 1-phosphate + Guanine in the cytosol. Purine-nucleoside phosphorylase (Deoxyguanosine) (EC 2.4.2.4), encoded by WP_018930811.1 or WP_018932860.1.
- Phosphate + Thymidine <=> 2-Deoxy-D-ribose 1-phosphate + Thymine in the cytosol. Thymidine phosphorylase (EC 2.4.2.4), encoded by WP_018931622.1 or WP_018932863.1.
- Guanine + H+ + H2O => Ammonium + Xanthine in the cytosol. Guanine deaminase (EC 3.5.4.3), encoded by WP_018933124.1.
- H2O + NAD+ + Xanthine => H+ + NADH + Urate in the cytosol. Xanthine dehydrogenase (EC 1.17.1.4), encoded by WP_018931879.1 or WP_018931880.1 or WP_018931881.1 or WP_018931882.1 or WP_018931883.1.
- 5-Phospho-alpha-D-ribose 1-diphosphate + Xanthine => Diphosphate + Xanthosine 5'-phosphate in the cytosol. Xanthine phosphoribosyltransferase (EC 2.4.2.8), encoded by WP_018933141.1 or WP_018934290.1.
- H2O + Xanthosine 5'-phosphate => Phosphate + Xanthosine in the cytosol. 5'-nucleotidase (XMP) (EC 3.1.3.5), encoded by WP_018932950.1.
- H2O + Xanthosine => D-Ribose + Xanthine in the cytosol. Xanthosine hydrolase (EC 3.2.2.1), encoded by WP_018932980.1.
- Guanine + 5-Phospho-alpha-D-ribose 1-diphosphate => GMP + Diphosphate in the cytosol. Guanine phosphoribosyltransferase (EC 2.4.2.8), encoded by WP_018931477.1 or WP_018934268.1.
- ATP + GMP <=> ADP + GDP in the cytosol. Guanylate kinase (GMP:ATP) (EC 2.7.4.8), encoded by WP_026287317.1.
- GMP + H2O => Guanosine + Phosphate in the cytosol. 5'-nucleotidase (GMP) (EC 3.1.3.5), encoded by WP_018932950.1.
- Guanosine + Phosphate <=> Guanine + Alpha-D-Ribose 1-phosphate in the cytosol. Purine-nucleoside phosphorylase (Guanosine) (EC 2.4.2.15), encoded by WP_018930811.1 or WP_018932860.1.
- Phosphate + Uridine <=> Alpha-D-Ribose 1-phosphate + Uracil in the cytosol. Pyrimidine-nucleoside phosphorylase (uracil) (EC 2.4.2.3), encoded by WP_018932863.1.
- 5-Phospho-alpha-D-ribose 1-diphosphate + Uracil => Diphosphate + UMP in the cytosol. Uracil phosphoribosyltransferase (EC 2.4.2.9), encoded by WP_018930786.1 or WP_018932747.1.
- H2O + UMP => Phosphate + Uridine in the cytosol. 5'-nucleotidase (UMP) (EC 3.1.3.5), encoded by WP_018932950.1 or WP_018933096.1 or WP_018934409.1.
- ATP + Uridine => ADP + H+ + UMP in the cytosol. Uridine kinase  ATPUridine (EC 2.7.1.48), encoded by WP_018931507.1.
- ATP + UMP <=> ADP + UDP in the cytosol. UMP kinase (EC 2.7.4.4), encoded by WP_018932642.1 or WP_018934339.1.
- GTP + Uridine => GDP + H+ + UMP in the cytosol. Uridine kinase (GTP:Uridine) (EC 2.7.1.48), encoded by WP_018931507.1.
- Adenine + 5-Phospho-alpha-D-ribose 1-diphosphate => AMP + Diphosphate in the cytosol. Adenine phosphoribosyltransferase (EC 2.4.2.8), encoded by WP_018931477.1.
- Cytosine + H+ + H2O => Ammonium + Uracil in the cytosol. Cytosine deaminase (EC 3.5.4.1), encoded by WP_018931885.1.
- ATP + CMP <=> ADP + CDP in the cytosol. Cytidylate kinase (CMP) (EC 2.7.4.25), encoded by WP_018934339.1.
- ATP + CDP <=> ADP + CTP in the cytosol. Nucleoside-diphosphate kinase (ATP:CDP) (EC 2.7.4.6), encoded by WP_018934355.1.
- CTP + H2O => CDP + H+ + Phosphate in the cytosol. Nucleoside-triphosphatase (CTP) (EC 3.6.1.5), encoded by WP_018932717.1.
- CDP + Reduced thioredoxin => DCDP + H2O + Oxidized thioredoxin in the cytosol. Ribonucleoside-diphosphate reductase (CDP) (EC 1.17.4.1), encoded by WP_018931318.1 or WP_018931684.1 or WP_018931686.1 or (WP_018934554.1 and WP_018934555.1).
- ATP + DCMP <=> ADP + DCDP in the cytosol. Cytidylate kinase (dCMP) (EC 2.7.4.25), encoded by WP_018934339.1.
- ATP + DCDP <=> ADP + DCTP in the cytosol. Nucleoside-diphosphate kinase (ATP:dCDP) (EC 2.7.4.6), encoded by WP_018934355.1.
- DCTP + H2O => DCMP + H+ + Diphosphate in the cytosol. Nucleoside triphosphate pyrophosphorylase (dctp) (EC 3.6.1.65), encoded by WP_018930411.1 or WP_018934278.1.
- DCMP + H2O => Deoxycytidine + Phosphate in the cytosol. 5'-nucleotidase (dCMP) (EC 3.1.3.89), encoded by WP_018932950.1.
- Deoxycytidine + H+ + H2O => Deoxyuridine + Ammonium in the cytosol. Deoxycytidine deaminase (EC 3.5.4.5), encoded by WP_018930607.1 or WP_018932859.1.
- ATP + Deoxyuridine => ADP + DUMP + H+ in the cytosol. Deoxyuridine kinase (ATP:Deoxyuridine) (EC 2.7.1.21), encoded by WP_018930800.1.
- DUMP + H2O => Deoxyuridine + Phosphate in the cytosol. 5'-nucleotidase (dUMP) (EC 3.1.3.89), encoded by WP_018932950.1 or WP_018933096.1 or WP_018934409.1.
- DUMP + 5,10-Methylenetetrahydrofolate => 7,8-Dihydrofolate + DTMP in the cytosol. Thymidylate synthase (EC 2.1.1.45), encoded by WP_018933774.1.
- ATP + DTMP <=> ADP + DTDP in the cytosol. DTMP kinase (EC 2.7.4.9), encoded by WP_018934308.1.
- ATP + DTDP <=> ADP + DTTP in the cytosol. Nucleoside-diphosphate kinase (ATP:dTDP) (EC 2.7.4.6), encoded by WP_018934355.1.
- DTTP + H2O => DTMP + H+ + Diphosphate in the cytosol. Nucleoside triphosphate pyrophosphorylase (dttp) (EC 3.6.1.19), encoded by WP_018934278.1.
- DTMP + H2O => Phosphate + Thymidine in the cytosol. 5'-nucleotidase (dTMP) (EC 3.1.3.89), encoded by WP_018932950.1 or WP_018933096.1 or WP_018934409.1.
- ATP + Thymidine => ADP + DTMP + H+ in the cytosol. Thymidine kinase (ATP:thymidine) (EC 2.7.1.21), encoded by WP_018930800.1.
- ATP + DUMP <=> ADP + DUDP in the cytosol. Uridylate kinase (dUMP) (EC 2.7.4.9), encoded by WP_018932642.1 or WP_018934308.1 or WP_018934339.1.
- ATP + DUDP <=> ADP + DUTP in the cytosol. Nucleoside-diphosphate kinase (ATP:dUDP) (EC 2.7.4.6), encoded by WP_018934355.1.
- CTP + H2O => CMP + H+ + Diphosphate in the cytosol. Nucleoside triphosphate pyrophosphorylase (ctp) (EC 3.6.1.8), encoded by WP_018930411.1 or WP_018934278.1.
- CTP + Reduced thioredoxin => DCTP + H2O + Oxidized thioredoxin in the cytosol. Ribonucleoside triphosphate reductase  CTP (EC 1.17.4.2), encoded by WP_018932019.1 or WP_018934168.1 or WP_033405138.1.
- 2 GTP => 2 Diphosphate + Cyclic diguanosine monophosphate in the cytosol. Diguanylate cyclase, encoded by WP_018930340.1 or WP_018930616.1 or WP_018930641.1 or WP_018931565.1 or WP_018931862.1 or WP_018932504.1 or WP_018932541.1 or WP_018933632.1 or WP_083938985.1.
- GTP + H+ + H2O => Ammonium + XTP in the cytosol. GTP amine hydrolysis (spontaneous), spontaneous (no gene).
- H2O + XTP => H+ + Diphosphate + Xanthosine 5'-phosphate in the cytosol. Nucleoside triphosphate pyrophosphorylase (xtp) (EC 3.6.1.66), encoded by WP_018931393.1.
- H2O + 5-Phosphoguanylyl(3->5)guanosine => 2 GMP + H+ in the cytosol. Linear diguanylate phosphodiesterase, no gene assigned.
- ATP + GDP <=> ADP + GTP in the cytosol. Nucleoside-diphosphate kinase (ATP:GDP) (EC 2.7.4.6), encoded by WP_018934355.1.
- ATP + UDP <=> ADP + UTP in the cytosol. Nucleoside-diphosphate kinase (ATP:UDP) (EC 2.7.4.6), encoded by WP_018934355.1.
- H2O + UTP => H+ + Diphosphate + UMP in the cytosol. Nucleoside triphosphate pyrophosphorylase (utp) (EC 3.6.1.8), encoded by WP_018934278.1.
- Reduced thioredoxin + UTP => DUTP + H2O + Oxidized thioredoxin in the cytosol. Ribonucleoside triphosphate reductase  UTP (EC 1.17.4.2), encoded by WP_018932019.1 or WP_018934168.1 or WP_033405138.1.
- ATP + H+ + Nicotinate D-ribonucleotide <=> Deamino-NAD+ + Diphosphate in the cytosol. Nicotinate-nucleotide adenylyltransferase (EC 2.7.7.18), encoded by WP_018931525.1.
- H2O + UMP => Phosphate + Uridine in the periplasm. 5'-nucleotidase (UMP) (EC 3.1.3.5), encoded by WP_018931678.1.
- CMP + H2O => Cytidine + Phosphate in the cytosol. 5'-nucleotidase (CMP) (EC 3.1.3.91), encoded by WP_018932950.1.
- Cytidine + H+ + H2O => Ammonium + Uridine in the cytosol. Cytidine deaminase (EC 3.5.4.5), encoded by WP_018930607.1 or WP_018932859.1.
- ATP + Cytidine => ADP + CMP + H+ in the cytosol. ATP:cytidine 5'-phosphotransferase (EC 2.7.1.48), encoded by WP_018931507.1.
- Cytidine + GTP => CMP + GDP + H+ in the cytosol. Cytidine kinase (GTP) (EC 2.7.1.48), encoded by WP_018931507.1.
- AMP + H2O => Adenosine + Phosphate in the cytosol. 5'-nucleotidase (AMP) (EC 3.1.3.5), encoded by WP_018932950.1.
- Adenosine + ATP => ADP + AMP + H+ in the cytosol. Adenosine kinase (EC 2.7.1.74), encoded by WP_018932411.1.
- GTP + H2O => GDP + H+ + Phosphate in the cytosol. Nucleoside-triphosphatase (GTP) (EC 3.6.5.6), encoded by WP_018932717.1.
- GTP + H2O => GMP + H+ + Diphosphate in the cytosol. Nucleoside triphosphate pyrophosphorylase (gtp) (EC 3.6.1.8), encoded by WP_018934087.1 or WP_018934278.1.
- ATP + H2O => AMP + H+ + Diphosphate in the cytosol. Nucleoside triphosphate pyrophosphorylase (atp) (EC 3.6.1.8), encoded by WP_018934278.1.
- CAMP + H2O => AMP + H+ in the cytosol. 3',5'-cyclic-nucleotide phosphodiesterase (EC 3.1.4.53), encoded by WP_018930616.1 or WP_018932832.1.
- ADP + Reduced thioredoxin => DADP + H2O + Oxidized thioredoxin in the cytosol. Ribonucleoside-diphosphate reductase (ADP) (EC 1.17.4.1), encoded by WP_018931318.1 or WP_018931684.1 or WP_018931686.1 or (WP_018934554.1 and WP_018934555.1).
- ATP + DAMP <=> ADP + DADP in the cytosol. Deoxyadenylate kinase (EC 2.7.4.3), encoded by WP_018933732.1 or WP_018934232.1.
- ATP + DADP <=> ADP + DATP in the cytosol. Nucleoside-diphosphate kinase (ATP:dADP) (EC 2.7.4.6), encoded by WP_018934355.1.
- DATP + H+ + H2O => DITP + Ammonium in the cytosol. DATP amine hydrolysis (spontaneous), spontaneous (no gene).
- DITP + H2O => DIMP + H+ + Diphosphate in the cytosol. Nucleoside triphosphate pyrophosphorylase (ditp) (EC 3.6.1.66), encoded by WP_018931393.1 or WP_018934278.1.
- DIMP + H2O => Deoxyinosine + Phosphate in the cytosol. 5'-nucleotidase (dIMP), no gene assigned.
- DATP + H2O => DAMP + H+ + Diphosphate in the cytosol. Nucleoside triphosphate pyrophosphorylase (datp) (EC 3.6.1.19), encoded by WP_018934278.1.
- DAMP + H2O => Deoxyadenosine + Phosphate in the cytosol. 5'-nucleotidase (dAMP) (EC 3.1.3.89), encoded by WP_018932950.1.
- GDP + Reduced thioredoxin => DGDP + H2O + Oxidized thioredoxin in the cytosol. Ribonucleoside-diphosphate reductase (GDP) (EC 1.17.4.1), encoded by WP_018931318.1 or WP_018931684.1 or WP_018931686.1 or (WP_018934554.1 and WP_018934555.1).
- ATP + DGMP <=> ADP + DGDP in the cytosol. Deoxyguanylate kinase (dGMP:ATP) (EC 2.7.4.8), encoded by WP_026287317.1.
- ATP + DGDP <=> ADP + DGTP in the cytosol. Nucleoside-diphosphate kinase (ATP:dGDP) (EC 2.7.4.6), encoded by WP_018934355.1.
- DGTP + H2O => DGMP + H+ + Diphosphate in the cytosol. Nucleoside triphosphate pyrophosphorylase (dgtp) (EC 3.6.1.19), encoded by WP_018934087.1 or WP_018934278.1.
- DGMP + H2O => Deoxyguanosine + Phosphate in the cytosol. 5'-nucleotidase (dGMP) (EC 3.1.3.89), encoded by WP_018932950.1.
- Reduced thioredoxin + UDP => DUDP + H2O + Oxidized thioredoxin in the cytosol. Ribonucleoside-diphosphate reductase (UDP) (EC 1.17.4.1), encoded by WP_018931318.1 or WP_018931684.1 or WP_018931686.1 or (WP_018934554.1 and WP_018934555.1).
- ATP + Reduced thioredoxin => DATP + H2O + Oxidized thioredoxin in the cytosol. Ribonucleoside triphosphate reductase  ATP (EC 1.17.4.2), encoded by WP_018932019.1 or WP_018934168.1 or WP_033405138.1.
- GTP + Reduced thioredoxin => DGTP + H2O + Oxidized thioredoxin in the cytosol. Ribonucleoside triphosphate reductase  GTP (EC 1.17.4.2), encoded by WP_018932019.1 or WP_018934168.1 or WP_033405138.1.